A KEGG organism pathway
Organism: Candidatus Parvibacillus calidus (Prokaryotes > Bacteria > Bacteroidota > Parvibacillus)
Derived from the reference map by orthology, which does not show that the pathway is active here.
Only part of this genome's gene assignments is listed here.

Reactions
  3-[(3aS,4S,5R,7aS)-5-Hydroxy-7a-methyl-1-oxooctahydro-1H-inden-4-yl]-3-oxopropanoyl-CoA => Acetyl-CoA + (3aS,4S,5R,7aS)-5-Hydroxy-7a-methyl-1-oxooctahydro-1H-indene-4-carboxyl-CoA. 3-[(3aS,4S,5R,7aS)-5-Hydroxy-7a-methyl-1-oxooctahydro-1H-inden-4-yl]-3-oxopropanoyl-CoA + CoA <=> (3aS,4S,5R,7aS)-5-Hydroxy-7a-methyl-1-oxooctahydro-1H-indene-4-carboxyl-CoA + Acetyl-CoA (R13479, EC 2.3.1.16). Catalysed by acetyl-CoA acyltransferase: HWD63_10950.
  9-Carboxy-6-methyl-3,7-dioxononanoyl-CoA => Acetyl-CoA + 7-Carboxy-4-methyl-5-oxoheptanoyl-CoA. 9-Carboxy-6-methyl-3,7-dioxononanoyl-CoA + CoA <=> 7-Carboxy-4-methyl-5-oxoheptanoyl-CoA + Acetyl-CoA (R13483, EC 2.3.1.16). Catalysed by acetyl-CoA acyltransferase: HWD63_10950.
  3,24-Dioxocholest-4-en-26-oyl-CoA => Propanoyl-CoA + 3-Oxochol-4-en-24-oyl-CoA. 3,24-Dioxocholest-4-en-26-oyl-CoA + CoA <=> 3-Oxochol-4-en-24-oyl-CoA + Propanoyl-CoA (R13467, EC 2.3.1.16). Catalysed by acetyl-CoA acyltransferase: HWD63_10950.
  3,22-Dioxochol-4-en-24-oyl-CoA => Acetyl-CoA + 3-Oxopregnene-20-carboxyl-CoA. 3,22-Dioxochol-4-en-24-oyl-CoA + CoA <=> 3-Oxopregnene-20-carboxyl-CoA + Acetyl-CoA (R13471, EC 2.3.1.16). Catalysed by acetyl-CoA acyltransferase: HWD63_10950.

This pathway is Steroid degradation - Candidatus Parvibacillus calidus.
KEGG pathway pcau00984
Class: Metabolism > Xenobiotics biodegradation and metabolism
